Phospholipid metabolism in Allobosea lupini

Class: Lipid metabolism. Proteins placed by automatic annotation (unreviewed entries).

Member: acyl phosphate:glycerol-3-phosphate acyltransferase (EC 2.3.1.275). Genes: plsY (SAMN04515666_101406, A0A1H7GMK7)
  an acyl phosphate + sn-glycerol 3-phosphate = a 1-acyl-sn-glycero-3-phosphate + phosphate [RHEA:34075]
Member: phosphate acyltransferase (EC 2.3.1.274). Genes: plsX (SAMN04515666_101888, A0A1H7I7W5)
  a fatty acyl-[ACP] + phosphate = an acyl phosphate + holo-[ACP] [RHEA:42292]
